Organism: Alicyclobacillus acidocaldarius sub acidocaldarius Tc-4-1, genome GCF_000219875.1 (Bacilli); 8 of 12 orthologous groups of one pathway present.

- AtpA, FoF1-type ATP synthase, alpha subunit (COG0056; EC 7.1.2.2): TC41_RS14335 (WP_008339891.1, 502 aa)
- AtpD, FoF1-type ATP synthase, beta subunit (COG0055; EC 7.1.2.2): TC41_RS14325 (WP_014465780.1, 467 aa)
- AtpG, FoF1-type ATP synthase, gamma subunit (COG0224; EC 7.1.2.2): TC41_RS14330 (WP_014465781.1, 287 aa)
- AtpH, FoF1-type ATP synthase, delta subunit (COG0712; EC 7.1.2.2): TC41_RS14340 (WP_014465782.1, 187 aa)
- AtpC, FoF1-type ATP synthase, epsilon subunit (COG0355; EC 7.1.2.2): TC41_RS14320 (WP_014465779.1, 148 aa)
- AtpB, FoF1-type ATP synthase, membrane subunit a (COG0356; EC 7.1.2.2): TC41_RS14355 (WP_014465784.1, 254 aa)
- AtpF, FoF1-type ATP synthase, membrane subunit b or b' (COG0711; EC 7.1.2.2): TC41_RS14345 (WP_014465783.1, 167 aa)
- AtpE, FoF1-type ATP synthase, membrane subunit c/Archaeal/vacuolar-type H+-ATPase, subunit K (COG0636; EC 7.1.2.2): TC41_RS14350 (WP_143232546.1, 74 aa)
Not found in this genome: AtpI (COG3312), AtpZ (COG5336), Atp1 (COG5756), AtpR (COG5757)

Pathway or system: FoF1-type ATP synthase.
